(R)-pantothenate biosynthesis in Corynebacterium kalinowskii

Class: Cofactor biosynthesis. Proteins placed by automatic annotation (unreviewed entries).

Sub-pathway: (R)-pantoate from 3-methyl-2-oxobutanoate
Step 1 of 2: 3-methyl-2-oxobutanoate hydroxymethyltransferase (EC 2.1.2.11). Genes: panB (CKALI_09530, A0A6B8VS90)
  (6R)-5,10-methylene-5,6,7,8-tetrahydrofolate + 3-methyl-2-oxobutanoate + H2O = 2-dehydropantoate + (6S)-5,6,7,8-tetrahydrofolate [RHEA:11824]

Sub-pathway: (R)-pantothenate from (R)-pantoate and beta-alanine
Step 1 of 1: pantoate--beta-alanine ligase (AMP-forming) (EC 6.3.2.1). Genes: panC (CKALI_09525, A0A6B8VZK7)
  (R)-pantoate + beta-alanine + ATP = (R)-pantothenate + AMP + diphosphate + H(+) [RHEA:10912]
